Glutathione biosynthesis in Ophiocordyceps camponoti-rufipedis

Class: Sulfur metabolism. Proteins placed by automatic annotation (unreviewed entries).

Sub-pathway: glutathione from L-cysteine and L-glutamate
Step 1 of 2: glutamate--cysteine ligase (EC 6.3.2.2). Genes: CDD80_762 (A0A2C5XCQ1)
  L-cysteine + L-glutamate + ATP = gamma-L-glutamyl-L-cysteine + ADP + phosphate + H(+) [RHEA:13285]
Step 2 of 2: glutathione synthase (EC 6.3.2.3). Genes: CDD80_4260 (A0A2C5YYE8)
  gamma-L-glutamyl-L-cysteine + glycine + ATP = glutathione + ADP + phosphate + H(+) [RHEA:13557]

Not placed at a step:
Other members. Genes: CDD80_6354 (A0A2C5XSR1)
